Organism: Fragaria vesca subsp. Vesca
Source: Fvesca_vescaCyc enzyme list, placed on PMN pathways by enzyme name (computationally predicted pathway/genome database)

Steps:
1. phosphoenolpyruvate + D-erythrose 4-phosphate + H2O => 3-deoxy-D-arabino-heptulosonate 7-phosphate + phosphate (EC 2.5.1.54)
   enzyme: 3-deoxy-7-phosphoheptulonate synthase, encoded by FvH4_5g20460, FvH4_5g36810, FvH4_1g20450
2. 3-deoxy-D-arabino-heptulosonate 7-phosphate => 3-dehydroquinate + phosphate (EC 4.2.3.4)
   enzyme: 3-dehydroquinate synthase, encoded by FvH4_1g11430

Genes (4): FvH4_5g20460, FvH4_5g36810, FvH4_1g20450, FvH4_1g11430

This is the pathway 3-dehydroquinate biosynthesis I

Identifier: PWY-6164
Pathway class: 3-Dehydroquinate Biosynthesis
Part of: chorismate biosynthesis I
Linked pathways: D-erythrose 4-phosphate -> pentose phosphate pathway (non-oxidative branch); 3-dehydroquinate -> chorismate biosynthesis from 3-dehydroquinate; phosphoenolpyruvate -> Glycolysis
Evidence in the reference record: experimental

Summary (from the reference record of this pathway):
Chorismate is an intermediate in the synthesis of three amino acids: L-phenylalanine, L-tyrosine and L-tryptophan. In addition it is a precursor of folic acid, ubiquinone, menaquinone, and enterochelin [PMID 4200844]. Chorismate is synthesized from 3-dehydroquinate, which can be synthesized in different pathways in different organisms. In this pathway, which describes 3-dehydroquinate biosynthesis in bacteria, it is synthesized from the common central metabolism intermediate D-erythrose 4-phosphate in two steps. The pathway describes the first part of the shikimate pathway (see chorismate biosynthesis I), and is found in prokaryotes (mostly bacteria) and several eukaryotes, including ascomycete fungi, apicomplexans, plants and algae [PMID 16963634]. In Escherichia coli, the first reaction in the pathway is catalyzed by three separate enzymes, each of which is subject to feedback inhibition by one of the three amino acids that are synthesized from chorismate - L-phenylalanine, L-tyrosine and L-tryptophan. The enzyme subject to regulation by tryptophan (encoded by aroH) cannot be inhibited more than 60 percent, ensuring that sufficient enzymatic activity is present to permit synthesis of the other four metabolites synthesized from chorismate even in the presence of all three amino acids.
